Organism: Pelusios castaneus. Proteins placed by automatic annotation (unreviewed entries).

Member: palmitoyl-CoA hydrolase (EC 3.1.2.2). Genes: ENSPCEG00000019034.1 (A0A8C8SVJ7)
  hexadecanoyl-CoA + H2O = hexadecanoate + CoA + H(+) [RHEA:16645]
  tetradecanoyl-CoA + H2O = tetradecanoate + CoA + H(+) [RHEA:40119]
  dodecanoyl-CoA + H2O = dodecanoate + CoA + H(+) [RHEA:30135]
  butanoyl-CoA + H2O = butanoate + CoA + H(+) [RHEA:40111]
Member. Genes: ENSPCEG00000019034.1 (A0A8C8ST45)
  butanoyl-CoA + H2O = butanoate + CoA + H(+) [RHEA:40111]
Member: acetyl-CoA hydrolase (EC 3.1.2.1). Genes: ENSPCEG00000007966.1 (A0A8C8VI86)
  butanoyl-CoA + H2O = butanoate + CoA + H(+) [RHEA:40111]
  acetyl-CoA + H2O = acetate + CoA + H(+) [RHEA:20289]
  hexanoyl-CoA + H2O = hexanoate + CoA + H(+) [RHEA:40115]
Other members. Genes: ENSPCEG00000013839.1 (A0A8C8SE20), ENSPCEG00000020108.1 (A0A8C8VRI2)

Pathway: fatty acid metabolism (lipid metabolism) in Pelusios castaneus.
